# heparin pharmacodynamics pathway

Organism: Rattus rattus
Source: Rat Genome Database Pathway Ontology annotations
Evidence codes: ISO sequence orthology

The pathway of heparin-target interaction and of the biochemical or physiological responses to drug. Heparin is a naturally occurring anticoagulant that binds to and activates the thrombin inhibitor antithrombin III (AT). Genetic variations can cause differences in the response of the organism to the drug.

Genes annotated directly: ISO from SMPDB (19):
Col1a1, F10, F12, F13a1, F13b, F2, F3, F5, F7, F8, F9, Fga, Fgb, Fgg, Klkb1, Plat, Plg, Serpinc1, Vkorc1

Identifier: PW:0002329
Parent terms: is a heparin drug pathway
